Glycine biosynthesis in Sphingobium ummariense RL-3

Class: Amino-acid biosynthesis. Proteins placed by automatic annotation (unreviewed entries).

Sub-pathway: glycine from L-serine
Step 1 of 1: glycine hydroxymethyltransferase (EC 2.1.2.1). Genes: glyA (M529_20935, T0J084)
  (6R)-5,10-methylene-5,6,7,8-tetrahydrofolate + glycine + H2O = (6S)-5,6,7,8-tetrahydrofolate + L-serine [RHEA:15481]
